RNA polymerase - Thermococcus celer
KEGG pathway tce03020
Organism: Thermococcus celer (Prokaryotes > Archaea > Methanobacteriota > Thermococcus)
Genes are placed on KEGG's reference pathway by orthology. The organism may not use every step.
Only part of this genome's gene assignments is listed here.
Class: Genetic Information Processing > Transcription

Genes
- A3L02_09895: DNA-directed RNA polymerase subunit A' [K03041; EC 2.7.7.6]
- A3L02_09890: DNA-directed RNA polymerase subunit A'' [K03042; EC 2.7.7.6]
- A3L02_00715: DNA-directed RNA polymerase subunit D [K03047; EC 2.7.7.6]
- A3L02_01620: DNA-directed RNA polymerase [K03049; EC 2.7.7.6]
- A3L02_09315: DNA-directed RNA polymerase subunit F [K03051; EC 2.7.7.6]
- A3L02_09905: DNA-directed RNA polymerase subunit H [K03053; EC 2.7.7.6]
- A3L02_00680: DNA-directed RNA polymerase subunit K [K03055; EC 2.7.7.6]
- A3L02_09495: DNA-directed RNA polymerase subunit L [K03056; EC 2.7.7.6]
- A3L02_00690: DNA-directed RNA polymerase subunit N [K03058; EC 2.7.7.6]
- A3L02_09065: DNA-directed RNA polymerase subunit P [K03059; EC 2.7.7.6]
- A3L02_09900: DNA-directed RNA polymerase subunit B [K13798; EC 2.7.7.6]
